DDIT4: predicted functional interactions
Reactome functional interaction network. Organism: Homo sapiens.

DDIT4 has a predicted functional interaction (classifier score) with DDB1 (0.88), PDPK1 (0.89).